1,6-anhydro-N-acetylmuramate degradation in Micromonospora acroterricola

Class: Amino-sugar metabolism. Proteins placed by automatic annotation (unreviewed entries).

Member: anhydro-N-acetylmuramic acid kinase (EC 2.7.1.170). Genes: anmK (DKT68_20940, A0A317CWY4)
  1,6-anhydro-N-acetyl-beta-muramate + ATP + H2O = N-acetyl-D-muramate 6-phosphate + ADP + H(+) [RHEA:24952]
